L-glutamate biosynthesis via GLT pathway in Pyrrhoderma noxium

Class: Amino-acid biosynthesis. Proteins placed by automatic annotation (unreviewed entries).

Sub-pathway: L-glutamate from 2-oxoglutarate and L-glutamine (NAD(+) route)
Step 1 of 1: glutamate synthase (NADH) (EC 1.4.1.14). Genes: PNOK_0066000 (A0A286UVQ5)
  2 L-glutamate + NAD(+) = L-glutamine + 2-oxoglutarate + NADH + H(+) [RHEA:13753]
